Organism: Endozoicomonas montiporae. Proteins placed by automatic annotation (unreviewed entries).

Member: 6-carboxytetrahydropterin synthase (EC 4.1.2.50). Genes: GZ77_11265 (A0A081N8S1)
  7,8-dihydroneopterin 3'-triphosphate + H2O = 6-carboxy-5,6,7,8-tetrahydropterin + triphosphate + acetaldehyde + 2 H(+) [RHEA:27966]
Member: 7-carboxy-7-deazaguanine synthase (EC 4.3.99.3). Genes: queE (GZ77_00765, A0A081N9X6)
  6-carboxy-5,6,7,8-tetrahydropterin + H(+) = 7-carboxy-7-carbaguanine + NH4(+) [RHEA:27974]
Member: 7-cyano-7-deazaguanine synthase (EC 6.3.4.20). Genes: queC (GZ77_00770, A0A081N9X7)
  7-carboxy-7-carbaguanine + NH4(+) + 2 ATP = 7-cyano-7-carbaguanine + 2 AMP + 2 diphosphate + 2 H(+) [RHEA:27982]

Pathway: 7-cyano-7-deazaguanine biosynthesis (purine metabolism) in Endozoicomonas montiporae.
